A KEGG organism pathway
Organism: Trypanosoma cruzi (Eukaryotes > Protists > Euglenozoa > Kinetoplasts)
Derived from the reference map by orthology, which does not show that the pathway is active here.

[Reactions]
7,8-Dihydroneopterin 3'-triphosphate => 7,8-Dihydroneopterin. 7,8-Dihydroneopterin 3'-triphosphate + 3 H2O <=> 7,8-Dihydroneopterin + 3 Orthophosphate (R04620, EC 3.1.3.1). Catalysed by alkaline phosphatase D: 508889.10, 509803.30.
Dihydropteroate => Dihydrofolate. ATP + Dihydropteroate + L-Glutamate <=> ADP + Orthophosphate + Dihydrofolate (R02237, EC 6.3.2.17). Catalysed by folylpolyglutamate synthase: 509715.70, 510105.80.
Dihydrofolate <=> Tetrahydrofolate. Tetrahydrofolate + NAD+ <=> Dihydrofolate + NADH + H+ (R00936, EC 1.5.1.3). Catalysed by dihydrofolate reductase / thymidylate synthase: 509153.90.
Dihydrofolate <=> Tetrahydrofolate. Tetrahydrofolate + NADP+ <=> Dihydrofolate + NADPH + H+ (R00939, EC 1.5.1.3). Catalysed by dihydrofolate reductase / thymidylate synthase: 509153.90.
Dihydrofolate <=> Folate. Dihydrofolate + NAD+ <=> Folate + NADH + H+ (R02235, EC 1.5.1.3). Catalysed by dihydrofolate reductase / thymidylate synthase: 509153.90.
Folate => Tetrahydrofolate. Tetrahydrofolate + 2 NAD+ <=> Folate + 2 NADH + 2 H+ (R00937, EC 1.5.1.3). Catalysed by dihydrofolate reductase / thymidylate synthase: 509153.90.
Tetrahydrofolate <=> THF-L-glutamate. ATP + Tetrahydrofolate + L-Glutamate <=> ADP + Orthophosphate + THF-L-glutamate (R00942, EC 6.3.2.17). Catalysed by folylpolyglutamate synthase: 509715.70, 510105.80.
Folate => Tetrahydrofolate. Tetrahydrofolate + 2 NADP+ <=> Folate + 2 NADPH + 2 H+ (R00940, EC 1.5.1.3). Catalysed by dihydrofolate reductase / thymidylate synthase: 509153.90.
Dihydrofolate <=> Folate. Dihydrofolate + NADP+ <=> Folate + NADPH + H+ (R02236, EC 1.5.1.3). Catalysed by dihydrofolate reductase / thymidylate synthase: 509153.90.
4a-Hydroxytetrahydrobiopterin => Dihydrobiopterin. 4a-Hydroxytetrahydrobiopterin <=> Dihydrobiopterin + H2O (R04734, EC 4.2.1.96). Catalysed by 4a-hydroxytetrahydrobiopterin dehydratase: 503613.40, 511165.54.
Dihydrobiopterin <=> Tetrahydrobiopterin. Dihydrobiopterin + NADH + H+ <=> Tetrahydrobiopterin + NAD+ (R01793, EC 1.5.1.34). Catalysed by dihydropteridine reductase: 510689.20.
Dihydrobiopterin <=> Tetrahydrobiopterin. Dihydrobiopterin + NADPH + H+ <=> Tetrahydrobiopterin + NADP+ (R01794, EC 1.5.1.34). Catalysed by dihydropteridine reductase: 510689.20.
THF-polyglutamate <=> THF-polyglutamate. ATP + THF-polyglutamate(n) + L-Glutamate <=> ADP + Orthophosphate + THF-polyglutamate(n+1) (R04241, EC 6.3.2.17). Catalysed by folylpolyglutamate synthase: 509715.70, 510105.80.

[Compounds on the reference map, across all species]
GTP; Tetrahydrofolate; 5-Phospho-alpha-D-ribose 1-diphosphate; 4-Hydroxybenzoate; Chorismate; Glycolaldehyde; Dihydrobiopterin; Tetrahydrobiopterin; Dihydrofolate; Folate; 4-Aminobenzoate; Sepiapterin; Dihydropteroate; 5,6,7,8-Tetrahydromethanopterin; 6-(Hydroxymethyl)-7,8-dihydropterin; 2,5-Diamino-6-(5-phospho-D-ribosylamino)pyrimidin-4(3H)-one; Pyrimidodiazepine; 7,8-Dihydrobiopterin; THF-polyglutamate; 6-Pyruvoyltetrahydropterin; 6-Lactoyl-5,6,7,8-tetrahydropterin; 6-Hydroxymethyl-7,8-dihydropterin diphosphate; 7,8-Dihydroneopterin; 7,8-Dihydroneopterin 3'-triphosphate; Formamidopyrimidine nucleoside triphosphate; 2,5-Diaminopyrimidine nucleoside triphosphate; Molybdopterin; Dihydroneopterin phosphate; Neopterin; 7,8-Dihydromethanopterin; 2,5-Diamino-6-(5'-triphosphoryl-3',4'-trihydroxy-2'-oxopentyl)-amino-4-oxopyrimidine; Biopterin; THF-L-glutamate; 4-Amino-4-deoxychorismate; 4a-Hydroxytetrahydrobiopterin; 7-Cyano-7-carbaguanine; 7-Aminomethyl-7-carbaguanine; Molybdoenzyme molybdenum cofactor; Precursor Z; Tetrahydrosarcinapterin; Adenylated molybdopterin; Guanylyl molybdenum cofactor; 6-Carboxy-5,6,7,8-tetrahydropterin; 7-Carboxy-7-carbaguanine; L-threo-Tetrahydrobiopterin; 4-(beta-D-Ribofuranosyl)aniline 5'-phosphate; N-[(7,8-Dihydropterin-6-yl)methyl]-4-(beta-D-ribofuranosyl)aniline 5'-phosphate; 7,8-Dihydroneopterin 2'-phosphate; 7,8-Dihydroneopterin 2',3'-cyclic phosphate; 5,6,7,8-Tetrahydromonapterin; 7,8-Dihydromonapterin; 7,8-Dihydroxanthopterin; 7,8-Dihydromonapterin 3'-triphosphate; 4-(beta-D-Ribofuranosyl)phenol 5'-phosphate; (8S)-3',8-Cyclo-7,8-dihydroguanosine 5'-triphosphate; Cytidylyl molybdenum cofactor; Thio-molybdenum cofactor; 6-(1'-Hydroxy-2'-oxopropyl)-tetrahydropterin

This pathway is Folate biosynthesis - Trypanosoma cruzi.
KEGG pathway tcr00790
Class: Metabolism > Metabolism of cofactors and vitamins

[Related pathways]
Purine metabolism; Phenylalanine, tyrosine and tryptophan biosynthesis; One carbon pool by folate
